L-valine biosynthesis in Mycobacterium scrofulaceum

Class: Amino-acid biosynthesis. Proteins placed by automatic annotation (unreviewed entries).

Sub-pathway: L-valine from pyruvate
Step 1 of 4: acetolactate synthase (EC 2.2.1.6). Genes: BST44_26435 (A0A1X0K1F0), BST44_24780 (A0A1X0K3T1), BST44_24775 (A0A1X0K426), BST44_21415 (A0A1X0K8X4), BST44_17660 (A0A1X0KC94), BST44_06085 (A0A1X0KJ65)
  2 pyruvate + H(+) = (2S)-2-acetolactate + CO2 [RHEA:25249]
Step 2 of 4: ketol-acid reductoisomerase (NADP(+)) (EC 1.1.1.86); ketol-acid reductoisomerase [NAD(P)(+)] (EC 1.1.1.383). Genes: ilvC (BST44_24770, A0A1X0K3X2)
  (2R)-2,3-dihydroxy-3-methylbutanoate + NADP(+) = (2S)-2-acetolactate + NADPH + H(+) [RHEA:22068]
  (2R,3R)-2,3-dihydroxy-3-methylpentanoate + NADP(+) = (S)-2-ethyl-2-hydroxy-3-oxobutanoate + NADPH + H(+) [RHEA:13493]
Step 3 of 4: dihydroxy-acid dehydratase (EC 4.2.1.9). Genes: ilvD (BST44_05690, A0A1X0KIP3)
  (2R)-2,3-dihydroxy-3-methylbutanoate = 3-methyl-2-oxobutanoate + H2O [RHEA:24809]
  (2R,3R)-2,3-dihydroxy-3-methylpentanoate = (S)-3-methyl-2-oxopentanoate + H2O [RHEA:27694]
Step 4 of 4: branched-chain-amino-acid transaminase (EC 2.6.1.42). Genes: BST44_25500 (A0A1X0K2W1)
  L-valine + 2-oxoglutarate = 3-methyl-2-oxobutanoate + L-glutamate [RHEA:24813]
  L-isoleucine + 2-oxoglutarate = (S)-3-methyl-2-oxopentanoate + L-glutamate [RHEA:24801]
  L-leucine + 2-oxoglutarate = 4-methyl-2-oxopentanoate + L-glutamate [RHEA:18321]
